One subsystem of AGORA2 Bacteroides thetaiotaomicron ERR1022413, a genome-scale metabolic model of Bacteroides thetaiotaomicron ERR1022413, version 2.01: 3 reactions and 8 genes.

1. Superoxide Dismutase, EC 1.15.1.1
   2 proton + 2 superoxide → Hydrogen peroxide + O2  (cytosol)
   Genes: ERR1022413.contigs.RAST.CDS.4111

2. hydrogen peroxide reductase (thioredoxin), EC 1.11.1.7
   Hydrogen peroxide + Reduced thioredoxin → 2 Water + Oxidized thioredoxin  (cytosol)
   Genes: ERR1022413.contigs.RAST.CDS.4331 or ERR1022413.contigs.RAST.CDS.2874 or ERR1022413.contigs.RAST.CDS.3953 or ERR1022413.contigs.RAST.CDS.4790 or ERR1022413.contigs.RAST.CDS.4083 or ERR1022413.contigs.RAST.CDS.5195

3. Hydrogen-Peroxide:Hydrogen-Peroxide Oxidoreductase Ec:1.11.1.6
   2 Hydrogen peroxide → 2 Water + O2  (cytosol)
   Genes: ERR1022413.contigs.RAST.CDS.4364

Genes: ERR1022413.contigs.RAST.CDS.4111, ERR1022413.contigs.RAST.CDS.4331, ERR1022413.contigs.RAST.CDS.2874, ERR1022413.contigs.RAST.CDS.3953, ERR1022413.contigs.RAST.CDS.4790, ERR1022413.contigs.RAST.CDS.4083, ERR1022413.contigs.RAST.CDS.5195, ERR1022413.contigs.RAST.CDS.4364

Subsystem: ROS detoxification